Organism: Leptospira hartskeerlii. Proteins placed by automatic annotation (unreviewed entries).

Sub-pathway: sirohydrochlorin from precorrin-2
Step 1 of 1: precorrin-2 dehydrogenase (EC 1.3.1.76). Genes: CH357_01470 (A0A2M9XHT2)
  precorrin-2 + NAD(+) = sirohydrochlorin + NADH + 2 H(+) [RHEA:15613]

Pathway: siroheme biosynthesis (porphyrin-containing compound metabolism) in Leptospira hartskeerlii.
